# RNA biosynthesis > transcriptional regulation > WRKY transcription factor activity > transcription factor (WRKY)

Organism: Cucumis sativus L.
Source: MapMan bin assignment (PLAZA 5.0)

Genes assigned to this bin (61):
CsaV3_1G002180, CsaV3_1G004720, CsaV3_1G007870, CsaV3_1G028960, CsaV3_1G032000, CsaV3_1G033110, CsaV3_1G037680, CsaV3_1G044520, CsaV3_2G013650, CsaV3_2G017720, CsaV3_2G017760, CsaV3_2G032460, CsaV3_2G032470, CsaV3_2G034030, CsaV3_2G035630, CsaV3_3G003840, CsaV3_3G004410, CsaV3_3G007160, CsaV3_3G008170, CsaV3_3G008580, CsaV3_3G008610, CsaV3_3G015290, CsaV3_3G018790, CsaV3_3G021980, CsaV3_3G026600,
CsaV3_3G026920, CsaV3_3G033000, CsaV3_3G033350, CsaV3_3G035430, CsaV3_3G047140, CsaV3_4G001260, CsaV3_4G003030, CsaV3_4G006110, CsaV3_4G006120, CsaV3_4G006480, CsaV3_4G025110, CsaV3_4G034570, CsaV3_4G036610, CsaV3_5G001010, CsaV3_5G011060, CsaV3_5G011080, CsaV3_5G033090, CsaV3_5G038330, CsaV3_6G013820, CsaV3_6G018960, CsaV3_6G028510, CsaV3_6G032100, CsaV3_6G032480, CsaV3_6G042200, CsaV3_6G042280,
CsaV3_6G043450, CsaV3_6G048830, CsaV3_6G051490, CsaV3_6G052610, CsaV3_7G002670, CsaV3_7G003470, CsaV3_7G005750, CsaV3_7G022650, CsaV3_7G025370, CsaV3_7G027490, CsaV3_7G030110

Identifier: 15.5.22.1
Parent bin: RNA biosynthesis > transcriptional regulation > WRKY transcription factor activity
